# Oxidative phosphorylation - Culicoides brevitarsis
KEGG pathway cbri00190
Organism: Culicoides brevitarsis (Eukaryotes > Animals > Insects > Diptera)
The steps and any description are KEGG's general ones. This genome's genes are matched to them by orthology.
Class: Metabolism > Energy metabolism

## Reactions
- Succinate + Quinone => Fumarate + Hydroquinone. Quinone + Succinate <=> Hydroquinone + Fumarate (R02164, EC 1.3.5.1). Catalysed by succinate dehydrogenase (ubiquinone) flavoprotein subunit: SdhA (134827752); succinate dehydrogenase (ubiquinone) iron-sulfur subunit: SdhB (134832358); succinate dehydrogenase (ubiquinone) cytochrome b560 subunit: 134829056, 134829067; succinate dehydrogenase (ubiquinone) membrane anchor subunit: SdhD (134834756).
- Ubiquinone + NADH + H+ => Ubiquinol + NAD+. Ubiquinone + NADH + H+ + 4 H+ <=> Ubiquinol + NAD+ + 4 H+ (R11945, EC 7.1.1.2). Catalysed by NADH-ubiquinone oxidoreductase chain 1: ND1 (87696349); NADH-ubiquinone oxidoreductase chain 2: ND2 (87696356); NADH-ubiquinone oxidoreductase chain 3: ND3 (87696338); NADH-ubiquinone oxidoreductase chain 4: ND4 (87696346); NADH-ubiquinone oxidoreductase chain 4L: ND4L (87696328); NADH-ubiquinone oxidoreductase chain 5: ND5 (87696344); NADH-ubiquinone oxidoreductase chain 6: ND6 (87696348); NADH dehydrogenase (ubiquinone) Fe-S protein 1: ND-75 (134833514); NADH dehydrogenase (ubiquinone) Fe-S protein 2: ND-49 (134836172); NADH dehydrogenase (ubiquinone) Fe-S protein 3: 134827835, 134827836; NADH dehydrogenase (ubiquinone) Fe-S protein 7: 134828187; NADH dehydrogenase (ubiquinone) Fe-S protein 8: ND-23 (134831937); NADH dehydrogenase (ubiquinone) flavoprotein 1: ND-51 (134829554); NADH dehydrogenase (ubiquinone) flavoprotein 2: ND-24 (134833765).
- Ubiquinone + Succinate <=> Ubiquinol + Fumarate (R13223, EC 1.3.5.1). Catalysed by succinate dehydrogenase (ubiquinone) flavoprotein subunit: SdhA; succinate dehydrogenase (ubiquinone) iron-sulfur subunit: SdhB.

## Other genes on the map
- ND-18 (134830774): NADH dehydrogenase [ubiquinone] iron-sulfur protein 4, mitochondrial [K03937]
- 134831154: NADH dehydrogenase [ubiquinone] iron-sulfur protein 5-like [K03938]
- 134836381: NADH dehydrogenase [ubiquinone] iron-sulfur protein 5-like [K03938]
- ND-13A (134829509): NADH dehydrogenase [ubiquinone] iron-sulfur protein 6, mitochondrial [K03939]
- ND-B8 (134827418): NADH dehydrogenase [ubiquinone] 1 alpha subcomplex subunit 2 [K03946]
- ND-MLRQ (134834038): cytochrome c oxidase subunit NDUFA4 [K03948]
- ND-13B (134830494): NADH dehydrogenase [ubiquinone] 1 alpha subcomplex subunit 5 [K03949]
- ND-B14 (134828628): NADH dehydrogenase [ubiquinone] 1 alpha subcomplex subunit 6 [K03950]
- ND-B14.5A (134838275): NADH dehydrogenase [ubiquinone] 1 alpha subcomplex subunit 7 [K03951]
- ND-19 (134830512): NADH dehydrogenase [ubiquinone] 1 alpha subcomplex subunit 8 [K03952]
- ND-39 (134838492): NADH dehydrogenase [ubiquinone] 1 alpha subcomplex subunit 9, mitochondrial [K03953]
- ND-42 (134829895): NADH dehydrogenase [ubiquinone] 1 alpha subcomplex subunit 10, mitochondrial [K03954]
- ND-ACP (134829443): acyl carrier protein, mitochondrial isoform X1 [K03955]
- ND-B14.7 (134838509): NADH dehydrogenase [ubiquinone] 1 alpha subcomplex subunit 11 [K03956]
- ND-B17.2 (134830619): probable NADH dehydrogenase [ubiquinone] 1 alpha subcomplex subunit 12 [K11352]
- ND-B16.6 (134834004): NADH dehydrogenase [ubiquinone] 1 alpha subcomplex subunit 13 [K11353]
- 134833190: uncharacterized protein LOC134833190 [K03958]
- 134833191: uncharacterized protein LOC134833191 [K03958]
- ND-B12 (134836920): NADH dehydrogenase [ubiquinone] 1 beta subcomplex subunit 3 [K03959]
- ND-B15 (134827843): uncharacterized protein LOC134827843 [K03960]
- ND-SGDH (134829890): NADH dehydrogenase [ubiquinone] 1 beta subcomplex subunit 5, mitochondrial [K03961]
- ND-B17 (134830437): uncharacterized protein LOC134830437 [K03962]
- ND-B18 (134830116): NADH dehydrogenase [ubiquinone] 1 beta subcomplex subunit 7 [K03963]
- ND-ASHI (134828030): NADH dehydrogenase [ubiquinone] 1 beta subcomplex subunit 8, mitochondrial [K03964]
- ND-B22 (134829502): NADH dehydrogenase [ubiquinone] 1 beta subcomplex subunit 9 [K03965]
- ND-PDSW (134831186): NADH dehydrogenase [ubiquinone] 1 beta subcomplex subunit 10 [K03966]
- NP15.6 (134827311): NADH dehydrogenase [ubiquinone] 1 beta subcomplex subunit 11, mitochondrial [K11351]
- ND-B14.5B (134836133): NADH dehydrogenase [ubiquinone] 1 subunit C2 [K03968]
- RFeSP (134831028): cytochrome b-c1 complex subunit Rieske, mitochondrial [K00411; EC 7.1.1.8]
- CYTB (87696330): (RefSeq) cytochrome b [K00412]
- Cyt-c1 (134832883): cytochrome c1, heme protein, mitochondrial [K00413]
- UQCR-C2 (134829503): cytochrome b-c1 complex subunit 2, mitochondrial [K00415]
- UQCR-11 (134837976): cytochrome b-c1 complex subunit 6, mitochondrial [K00416]
- UQCR-14 (134830175): cytochrome b-c1 complex subunit 7 [K00417]
- UQCR-Q (134833766): cytochrome b-c1 complex subunit 8 [K00418]
- UQCR-6.4 (134838247): cytochrome b-c1 complex subunit 10 [K00420]
- Cox10 (134829354): protoheme IX farnesyltransferase, mitochondrial [K02257; EC 2.5.1.141]
- COX3 (87696324): (RefSeq) cytochrome c oxidase subunit III [K02262]
- COX1 (87696335): (RefSeq) cytochrome c oxidase subunit I [K02256; EC 7.1.1.9]
- COX2 (87696336): (RefSeq) cytochrome c oxidase subunit II [K02261]
- 134832687: cytochrome c oxidase subunit 4 isoform 1, mitochondrial-like [K02263]
- COX5A (134827262): cytochrome c oxidase subunit 5A, mitochondrial [K02264]
- 134836520: cytochrome c oxidase subunit 5B, mitochondrial-like [K02265]
- levy (134836030): cytochrome c oxidase subunit 6A2, mitochondrial [K02266]
- 134831491: cytochrome c oxidase subunit 6C-like [K02268]
- Cox11 (134836893): cytochrome c oxidase assembly protein COX11, mitochondrial [K02258]
- 134833454: cytochrome c oxidase assembly protein COX15 homolog [K02259; EC 1.17.99.9]
- 134830766: cytochrome c [K08738]
- 134833811: cytochrome c [K08738]
- blw (134831999): ATP synthase subunit alpha, mitochondrial [K02132]
- ATPsynbeta (134835126): ATP synthase subunit beta, mitochondrial [K02133; EC 7.1.2.2]
- ATPsyngamma (134829859): ATP synthase subunit gamma, mitochondrial [K02136]
- ATPsyndelta (134834172): ATP synthase subunit delta, mitochondrial [K02134]
- ATPsynO (134827286): ATP synthase subunit O, mitochondrial [K02137]
- ATP6 (87696323): (RefSeq) ATP synthase F0 subunit 6 [K02126]
- ATPsynB (134837138): ATP synthase subunit b, mitochondrial [K02127]
- ATPsynC (134835945): ATP synthase lipid-binding protein, mitochondrial [K02128]
- ATPsynD (134831477): ATP synthase subunit d, mitochondrial [K02138]
- ATPsynE (134828909): ATP synthase subunit e, mitochondrial [K02129]
- ATPsynF (134829711): putative ATP synthase subunit f, mitochondrial [K02130]
- ATPsynG (134832923): ATP synthase subunit g, mitochondrial [K02140]
- ATPsynCF6 (134834426): ATP synthase-coupling factor 6, mitochondrial [K02131]
- ATP8 (87696337): (RefSeq) ATP synthase F0 subunit 8 [K02125]
- 134827204: V-type proton ATPase catalytic subunit [K02145; EC 7.1.2.2]
- Vha55 (134836035): V-type proton ATPase subunit [K02147]
- Vha44 (134832931): V-type proton ATPase subunit [K02148]

## Modules complete in this genome
- NADH:ubiquinone oxidoreductase, mitochondria (M00142)
- NADH dehydrogenase (ubiquinone) Fe-S protein/flavoprotein complex, mitochondria (M00143)
- Succinate dehydrogenase (ubiquinone) (M00148)
- Cytochrome bc1 complex respiratory unit (M00151)
- V-type ATPase, eukaryotes (M00160)
